Pathway: Glycolysis / Gluconeogenesis - Microbacterium sp. No. 7
KEGG pathway mio00010
Organism: Microbacterium sp. No. 7 (Prokaryotes > Bacteria > Actinomycetota > Microbacterium)
Projected from a reference pathway through KEGG orthologs, so not all of it need apply to this organism.
Class: Metabolism > Carbohydrate metabolism

Glycolysis is the process of converting glucose into pyruvate and generating small amounts of ATP (energy) and NADH (reducing power). It is a central pathway that produces important precursor metabolites: six-carbon compounds of glucose-6P and fructose-6P and three-carbon compounds of glycerone-P, glyceraldehyde-3P, glycerate-3P, phosphoenolpyruvate, and pyruvate. Acetyl-CoA, another important precursor metabolite, is produced by oxidative decarboxylation of pyruvate. When the enzyme genes of this pathway are examined in completely sequenced genomes, the reaction steps of three-carbon compounds from glycerone-P to pyruvate form a conserved core module, which is found in almost all organisms and which sometimes contains operon structures in bacterial genomes. Gluconeogenesis is a synthesis pathway of glucose from noncarbohydrate precursors. It is essentially a reversal of glycolysis with minor variations of alternative paths.

Glycolysis (Embden-Meyerhof pathway), glucose => pyruvate (module M00001, complete in this genome):
Step 1: alpha-D-Glucose => alpha-D-Glucose 6-phosphate. ATP + alpha-D-Glucose <=> ADP + alpha-D-Glucose 6-phosphate (R01786, EC 2.7.1.2). Catalysed by glucokinase: AOA12_18735; glucokinase: AOA12_04440. Alternatively: Polyphosphate + alpha-D-Glucose <=> Polyphosphate + alpha-D-Glucose 6-phosphate (R02189, EC 2.7.1.63). Catalysed by polyphosphate glucokinase: AOA12_11325.
Step 2: alpha-D-Glucose 6-phosphate <=> D-Fructose 6-phosphate (R13199, EC 5.3.1.9). Catalysed by glucose-6-phosphate isomerase: AOA12_17450.
Step 3: D-Fructose 6-phosphate => D-Fructose 1,6-bisphosphate. ATP + D-Fructose 6-phosphate <=> ADP + D-Fructose 1,6-bisphosphate (R00756, EC 2.7.1.11). Catalysed by 6-phosphofructokinase 2: AOA12_14860; ATP-dependent phosphofructokinase / diphosphate-dependent phosphofructokinase: AOA12_14805.
Step 4: D-Fructose 1,6-bisphosphate <=> Glycerone phosphate + D-Glyceraldehyde 3-phosphate (R01068, EC 4.1.2.13). Catalysed by fructose-bisphosphate aldolase, class II: AOA12_08105.
Step 5: Glycerone phosphate <=> D-Glyceraldehyde 3-phosphate. D-Glyceraldehyde 3-phosphate <=> Glycerone phosphate (R01015, EC 5.3.1.1). Catalysed by triosephosphate isomerase (TIM): AOA12_12900.
Step 6: D-Glyceraldehyde 3-phosphate <=> 3-Phospho-D-glyceroyl phosphate. D-Glyceraldehyde 3-phosphate + Orthophosphate + NAD+ <=> 3-Phospho-D-glyceroyl phosphate + NADH + H+ (R01061, EC 1.2.1.12). Catalysed by glyceraldehyde 3-phosphate dehydrogenase (phosphorylating): AOA12_12910.
Step 7: 3-Phospho-D-glyceroyl phosphate <=> 3-Phospho-D-glycerate. ATP + 3-Phospho-D-glycerate <=> ADP + 3-Phospho-D-glyceroyl phosphate (R01512, EC 2.7.2.3). Catalysed by phosphoglycerate kinase: pgk (AOA12_12905).
Step 8: 3-Phospho-D-glycerate <=> 2-Phospho-D-glycerate. 2-Phospho-D-glycerate <=> 3-Phospho-D-glycerate (R01518, EC 5.4.2.11). Catalysed by 2,3-bisphosphoglycerate-dependent phosphoglycerate mutase: AOA12_06800.
Step 9: 2-Phospho-D-glycerate <=> Phosphoenolpyruvate. 2-Phospho-D-glycerate <=> Phosphoenolpyruvate + H2O (R00658, EC 4.2.1.11). Catalysed by enolase 1/2/3: eno (AOA12_07935).
Step 10: Phosphoenolpyruvate => Pyruvate. ATP + Pyruvate <=> ADP + Phosphoenolpyruvate (R00200, EC 2.7.1.40). Catalysed by pyruvate kinase: AOA12_09885.

Gluconeogenesis, oxaloacetate => fructose-6P (module M00003, complete in this genome):
Step 1: Oxaloacetate => Phosphoenolpyruvate. GTP + Oxaloacetate <=> GDP + Phosphoenolpyruvate + CO2 (R00431, EC 4.1.1.32). Catalysed by phosphoenolpyruvate carboxykinase (GTP): AOA12_04655. Alternatively: ITP + Oxaloacetate <=> IDP + Phosphoenolpyruvate + CO2 (R00726, EC 4.1.1.32). Catalysed by phosphoenolpyruvate carboxykinase (GTP): AOA12_04655.
Step 2: Phosphoenolpyruvate <=> 2-Phospho-D-glycerate. Reaction R00658 (eno), as in step 9 of module M00001.
Step 3: 2-Phospho-D-glycerate <=> 3-Phospho-D-glycerate. Reaction R01518 (AOA12_06800), as in step 8 of module M00001.
Step 4: 3-Phospho-D-glycerate <=> 3-Phospho-D-glyceroyl phosphate. Reaction R01512 (pgk), as in step 7 of module M00001.
Step 5: 3-Phospho-D-glyceroyl phosphate <=> D-Glyceraldehyde 3-phosphate. Reaction R01061 (AOA12_12910), as in step 6 of module M00001.
Step 6: D-Glyceraldehyde 3-phosphate <=> Glycerone phosphate. Reaction R01015 (AOA12_12900), as in step 5 of module M00001.
Step 7: Glycerone phosphate + D-Glyceraldehyde 3-phosphate <=> D-Fructose 1,6-bisphosphate. Reaction R01068 (AOA12_08105), as in step 4 of module M00001.
Step 8: D-Fructose 1,6-bisphosphate => D-Fructose 6-phosphate. D-Fructose 1,6-bisphosphate + H2O <=> D-Fructose 6-phosphate + Orthophosphate (R00762, EC 3.1.3.11). Catalysed by fructose-1,6-bisphosphatase II: glpX (AOA12_08130).

Pyruvate oxidation, pyruvate => acetyl-CoA (module M00307, complete in this genome):
Step 1: Pyruvate + Thiamin diphosphate => 2-(alpha-Hydroxyethyl)thiamine diphosphate. Pyruvate + Thiamin diphosphate <=> 2-(alpha-Hydroxyethyl)thiamine diphosphate + CO2 (R00014, EC 1.2.4.1). Catalysed by pyruvate dehydrogenase E1 component: AOA12_11380.
Step 2: 2-(alpha-Hydroxyethyl)thiamine diphosphate + Enzyme N6-(lipoyl)lysine <=> [Dihydrolipoyllysine-residue acetyltransferase] S-acetyldihydrolipoyllysine + Thiamin diphosphate (R03270, EC 1.2.4.1). Catalysed by pyruvate dehydrogenase E1 component: AOA12_11380.
Step 3: [Dihydrolipoyllysine-residue acetyltransferase] S-acetyldihydrolipoyllysine <=> Acetyl-CoA + Enzyme N6-(dihydrolipoyl)lysine. Acetyl-CoA + Enzyme N6-(dihydrolipoyl)lysine <=> CoA + [Dihydrolipoyllysine-residue acetyltransferase] S-acetyldihydrolipoyllysine (R02569, EC 2.3.1.12). Catalysed by pyruvate dehydrogenase E2 component (dihydrolipoyllysine-residue acetyltransferase): AOA12_00245, AOA12_11255, AOA12_18370.
  Alternative to steps 1-3: Pyruvate => Acetyl-CoA. Pyruvate + CoA + NAD+ <=> Acetyl-CoA + CO2 + NADH + H+ (R00209, EC 1.2.1.104). Catalysed by pyruvate dehydrogenase E1 component: AOA12_11380; dihydrolipoyl dehydrogenase: AOA12_11250, AOA12_13345; pyruvate dehydrogenase E2 component (dihydrolipoyllysine-residue acetyltransferase): AOA12_00245, AOA12_11255, AOA12_18370.
Step 4: Enzyme N6-(dihydrolipoyl)lysine <=> Enzyme N6-(lipoyl)lysine. Enzyme N6-(dihydrolipoyl)lysine + NAD+ <=> Enzyme N6-(lipoyl)lysine + NADH + H+ (R07618, EC 1.8.1.4). Catalysed by dihydrolipoyl dehydrogenase: AOA12_11250, AOA12_13345.

Further reactions:
  alpha-D-Glucose <=> beta-D-Glucose (R01602, EC 5.1.3.3). Catalysed by aldose 1-epimerase: AOA12_16070, AOA12_20480.
  beta-D-Glucose => beta-D-Glucose 6-phosphate. ATP + beta-D-Glucose <=> ADP + beta-D-Glucose 6-phosphate (R01600, EC 2.7.1.2). Catalysed by glucokinase: AOA12_18735; glucokinase: AOA12_04440.
  beta-D-Glucose => beta-D-Glucose 6-phosphate. Polyphosphate + beta-D-Glucose <=> Polyphosphate + beta-D-Glucose 6-phosphate (R02187, EC 2.7.1.63). Catalysed by polyphosphate glucokinase: AOA12_11325.
  alpha-D-Glucose 6-phosphate <=> beta-D-Glucose 6-phosphate (R02739, EC 5.3.1.9). Catalysed by glucose-6-phosphate isomerase: AOA12_17450.
  alpha-D-Glucose 6-phosphate <=> beta-D-Fructose 6-phosphate (R02740, EC 5.3.1.9). Catalysed by glucose-6-phosphate isomerase: AOA12_17450.
  D-Fructose 6-phosphate <=> D-Fructose 1,6-bisphosphate. Diphosphate + D-Fructose 6-phosphate <=> Orthophosphate + D-Fructose 1,6-bisphosphate (R00764, EC 2.7.1.90). Catalysed by ATP-dependent phosphofructokinase / diphosphate-dependent phosphofructokinase: AOA12_14805.
  Pyruvate <=> Phosphoenolpyruvate. ATP + Pyruvate + H2O <=> AMP + Phosphoenolpyruvate + Orthophosphate (R00199, EC 2.7.9.2). Catalysed by pyruvate, water dikinase: AOA12_05180, AOA12_06645.
  Acetate => Acetyl-CoA. ATP + Acetate + CoA <=> AMP + Diphosphate + Acetyl-CoA (R00235, EC 6.2.1.1). Catalysed by acetyl-CoA synthetase: AOA12_05015, AOA12_05940.
  Acetaldehyde <=> Acetate. Acetaldehyde + NAD+ + H2O <=> Acetate + NADH + H+ (R00710, EC 1.2.1.3). Catalysed by aldehyde dehydrogenase (NAD+): AOA12_02350, AOA12_02640, AOA12_02665, AOA12_02755, AOA12_04605, AOA12_04695, AOA12_05030, AOA12_06565, AOA12_14900, AOA12_17685, AOA12_18125, AOA12_19235, AOA12_19430, AOA12_20670.
  Acetaldehyde <=> Acetate. Acetaldehyde + NADP+ + H2O <=> Acetate + NADPH + H+ (R00711, EC 1.2.1.-). Catalysed by aldehyde dehydrogenase: AOA12_21355.
  (S)-Lactate <=> Pyruvate. (S)-Lactate + NAD+ <=> Pyruvate + NADH + H+ (R00703, EC 1.1.1.27). Catalysed by L-lactate dehydrogenase: AOA12_19580.
  Ethanol <=> Acetaldehyde. Ethanol + NAD+ <=> Acetaldehyde + NADH + H+ (R00754, EC 1.1.1.1). Catalysed by S-(hydroxymethyl)glutathione dehydrogenase / alcohol dehydrogenase: AOA12_02660, AOA12_04870, AOA12_05035, AOA12_15250; alcohol dehydrogenase, propanol-preferring: AOA12_01610, AOA12_23165.
  D-Glucose 1-phosphate <=> alpha-D-Glucose 6-phosphate (R00959, EC 5.4.2.2). Catalysed by phosphoglucomutase: AOA12_02975.
  Salicin 6-phosphate => beta-D-Glucose 6-phosphate. Salicin 6-phosphate + H2O <=> Salicyl alcohol + beta-D-Glucose 6-phosphate (R05134, EC 3.2.1.86). Catalysed by 6-phospho-beta-glucosidase: AOA12_05790.
  Arbutin 6-phosphate => beta-D-Glucose 6-phosphate. Arbutin 6-phosphate + H2O <=> Hydroquinone + beta-D-Glucose 6-phosphate (R05133, EC 3.2.1.86). Catalysed by 6-phospho-beta-glucosidase: AOA12_05790.

Compounds on the reference map, across all species:
Pyruvate; Acetyl-CoA; D-Glucose; Acetate; Oxaloacetate; Thiamin diphosphate; Phosphoenolpyruvate; Acetaldehyde; D-Fructose 6-phosphate; D-Glucose 1-phosphate; Glycerone phosphate; D-Glyceraldehyde 3-phosphate; (S)-Lactate; 3-Phospho-D-glycerate; beta-D-Glucose; 3-Phospho-D-glyceroyl phosphate; alpha-D-Glucose; D-Fructose 1,6-bisphosphate; Ethanol; 2-Phospho-D-glycerate; alpha-D-Glucose 6-phosphate; 2,3-Bisphospho-D-glycerate; beta-D-Glucose 6-phosphate; Salicin; 2-(alpha-Hydroxyethyl)thiamine diphosphate; Arbutin; Arbutin 6-phosphate; Salicin 6-phosphate; Enzyme N6-(lipoyl)lysine; Enzyme N6-(dihydrolipoyl)lysine; [Dihydrolipoyllysine-residue acetyltransferase] S-acetyldihydrolipoyllysine

Modules complete in this genome:
  Glycolysis, core module involving three-carbon compounds (M00002)
  Gluconeogenesis, oxaloacetate => fructose-6P (M00003)
  Glycolysis (Embden-Meyerhof pathway), glucose => pyruvate (M00001)
  Pyruvate oxidation, pyruvate => acetyl-CoA (M00307)

Related pathways:
  Citrate cycle (TCA cycle); Pentose phosphate pathway; Starch and sucrose metabolism; Pyruvate metabolism; Propanoate metabolism; Carbon fixation by Calvin cycle
